EMBL GEMs Arhodomonas aquaeolei DSM 8974: Fatty Acid Degradation
Organism: Arhodomonas aquaeolei DSM 8974
3 reactions and 7 genes.
The model file names no subsystems; reactions are grouped by the subsystem or pathway that their identifiers have in BiGG, VMH, KEGG or MetaCyc, so a group may be only a fragment of its pathway.

1. Acyl-CoA dehydrogenase (butanoyl-CoA), EC 1.3.99.2
   Crotonoyl-CoA + H+ + NADH → Butanoyl-CoA + NAD+  (cytosol)
   Genes: WP_018718791.1 or WP_018719180.1

2. Acyl-CoA dehydrogenase (hexanoyl-CoA), EC 1.3.1.44
   H+ + Trans-Hex-2-enoyl-CoA + NADH → Hexanoyl-CoA (n-C6:0CoA) + NAD+  (cytosol)
   Genes: WP_018718791.1 or WP_018718966.1 or WP_018719180.1 or WP_026321078.1

3. Fatty acid  CoA ligase  tetradecanoate
   ATP + CoA + Tetradecanoate (n-C14:0) → AMP + Diphosphate + Tetradecanoyl-CoA (n-C14:0CoA)  (cytosol)
   Genes: WP_018716714.1 or WP_018716825.1 or WP_018719427.1